EMBL GEMs Thalassospira alkalitolerans JCM 18968: Purine and Pyrimidine Biosynthesis
Organism: Thalassospira alkalitolerans JCM 18968
20 reactions and 21 genes.
The model file names no subsystems; reactions are grouped by the subsystem or pathway that their identifiers have in BiGG, VMH, KEGG or MetaCyc, so a group may be only a fragment of its pathway.

1. Adenylosuccinate synthase, EC 6.3.4.4
   L-Aspartate + GTP + IMP -> N6-(1,2-Dicarboxyethyl)-AMP + GDP + 2 H+ + Phosphate  (cytosol)
   Genes: WP_085618167.1

2. Adenylsuccinate lyase, EC 4.3.2.2
   N6-(1,2-Dicarboxyethyl)-AMP <-> AMP + Fumarate  (cytosol)
   Genes: WP_085614689.1 or WP_085616499.1

3. Adenylosuccinate lyase, EC 4.3.2.2
   (S)-2-[5-Amino-1-(5-phospho-D-ribosyl)imidazole-4-carboxamido]succinate <-> 5-Amino-1-(5-Phospho-D-ribosyl)imidazole-4-carboxamide + Fumarate  (cytosol)
   Genes: WP_085614689.1 or WP_085616499.1

4. Phosphoribosylaminoimidazolecarboxamide formyltransferase, EC 2.1.2.3
   10-Formyltetrahydrofolate + 5-Amino-1-(5-Phospho-D-ribosyl)imidazole-4-carboxamide <-> 5-Formamido-1-(5-phospho-D-ribosyl)imidazole-4-carboxamide + 5,6,7,8-Tetrahydrofolate  (cytosol)
   Genes: WP_085614753.1

5. IMP cyclohydrolase, EC 3.5.4.10
   H2O + IMP <-> 5-Formamido-1-(5-phospho-D-ribosyl)imidazole-4-carboxamide  (cytosol)
   Genes: WP_085614753.1

6. Phosphoribosylglycinamide formyltransferase, EC 2.1.2.2
   10-Formyltetrahydrofolate + N1-(5-Phospho-D-ribosyl)glycinamide <-> N2-Formyl-N1-(5-phospho-D-ribosyl)glycinamide + H+ + 5,6,7,8-Tetrahydrofolate  (cytosol)
   Genes: WP_085618641.1

7. Phosphoribosylformylglycinamidine synthase, EC 6.3.5.3
   ATP + N2-Formyl-N1-(5-phospho-D-ribosyl)glycinamide + L-Glutamine + H2O -> ADP + 2-(Formamido)-N1-(5-phospho-D-ribosyl)acetamidine + L-Glutamate + H+ + Phosphate  (cytosol)
   Genes: WP_085616481.1 or WP_085616484.1

8. Phosphoribosylaminoimidazole synthase, EC 6.3.3.1
   ATP + 2-(Formamido)-N1-(5-phospho-D-ribosyl)acetamidine -> ADP + 5-amino-1-(5-phospho-D-ribosyl)imidazole + 2 H+ + Phosphate  (cytosol)
   Genes: WP_085618639.1

9. Aspartate carbamoyltransferase, EC 2.1.3.2
   L-Aspartate + Carbamoyl phosphate -> N-Carbamoyl-L-aspartate + H+ + Phosphate  (cytosol)
   Genes: WP_085620554.1

10. Dihydroorotase, EC 3.5.2.3
   (S)-Dihydroorotate + H2O <-> N-Carbamoyl-L-aspartate + H+  (cytosol)
   Genes: WP_085620279.1 or WP_085620598.1

11. CTP synthase (glutamine), EC 6.3.4.2
   ATP + L-Glutamine + H2O + UTP -> ADP + CTP + L-Glutamate + 2 H+ + Phosphate  (cytosol)
   Genes: WP_085617410.1

12. Dihydroorotic acid (menaquinone-8)
   (S)-Dihydroorotate + Menaquinone 8 -> Menaquinol 8 + Orotate  (cytosol)

13. Orotate phosphoribosyltransferase, EC 2.4.2.10
   Orotidine 5'-phosphate + Diphosphate <-> Orotate + 5-Phospho-alpha-D-ribose 1-diphosphate  (cytosol)
   Genes: WP_085618515.1

14. Glutamine phosphoribosyldiphosphate amidotransferase, EC 2.4.2.14
   L-Glutamine + H2O + 5-Phospho-alpha-D-ribose 1-diphosphate -> L-Glutamate + Diphosphate + 5-Phospho-beta-D-ribosylamine  (cytosol)
   Genes: WP_085620649.1

15. Phosphoribosylglycinamide synthase, EC 6.3.4.13
   ATP + Glycine + 5-Phospho-beta-D-ribosylamine <-> ADP + N1-(5-Phospho-D-ribosyl)glycinamide + H+ + Phosphate  (cytosol)
   Genes: WP_085618639.1 or WP_085620801.1

16. IMP dehydrogenase, EC 1.1.1.205
   H2O + IMP + NAD+ -> H+ + NADH + Xanthosine 5'-phosphate  (cytosol)
   Genes: WP_085620888.1

17. GMP synthase, EC 6.3.5.2
   ATP + Ammonium + Xanthosine 5'-phosphate -> AMP + GMP + 2 H+ + Diphosphate  (cytosol)
   Genes: WP_085615378.1 or WP_085620084.1 or WP_085620891.1

18. GMP synthase, EC 6.3.5.2
   ATP + L-Glutamine + H2O + Xanthosine 5'-phosphate -> AMP + L-Glutamate + GMP + 2 H+ + Diphosphate  (cytosol)
   Genes: WP_085615378.1 or WP_085620084.1 or WP_085620891.1

19. Orotidine-5'-phosphate decarboxylase, EC 4.1.1.23
   H+ + Orotidine 5'-phosphate -> CO2 + UMP  (cytosol)
   Genes: WP_085615396.1

20. Phosphoribosylaminoimidazolesuccinocarboxamide synthase, EC 6.3.2.6
   5-amino-1-(5-phospho-D-ribosyl)imidazole-4-carboxylate + L-Aspartate + ATP -> (S)-2-[5-Amino-1-(5-phospho-D-ribosyl)imidazole-4-carboxamido]succinate + ADP + H+ + Phosphate  (cytosol)
   Genes: WP_085616488.1